Organism: Parvularcula mediterranea. Proteins placed by automatic annotation (unreviewed entries).

Member: dTDP-4-dehydrorhamnose 3,5-epimerase (EC 5.1.3.13). Genes: rfbC (HK107_10615, A0A7Y3RMD8)
  dTDP-4-dehydro-6-deoxy-alpha-D-glucose = dTDP-4-dehydro-beta-L-rhamnose [RHEA:16969]
Member: dTDP-4-dehydrorhamnose reductase (EC 1.1.1.133). Genes: rfbD (HK107_10605, A0A7Y3RNA1)
  dTDP-beta-L-rhamnose + NADP(+) = dTDP-4-dehydro-beta-L-rhamnose + NADPH + H(+) [RHEA:21796]

Pathway: dTDP-L-rhamnose biosynthesis (carbohydrate biosynthesis) in Parvularcula mediterranea.
